AGORA2 Kallipyga massiliensis ph2: Vitamin B6 metabolism
Organism: Kallipyga massiliensis ph2
5 reactions and 4 genes.
Reactions are grouped by the subsystem they have in other AGORA2 strains.

- H2O + O-Phospho-4-hydroxy-L-threonine => 4-Hydroxy-L-threonine + phosphate in the cytoplasm. 4-Hydroxy-L-threonine synthase (EC 4.2.3.1), encoded by g.206992.CDS.1138.
- D-Erythrose 4-phosphate + H2O + NAD+ <=> 4-Phospho-D-erythronate + 2 H+ + NADH in the cytoplasm. Erythrose 4-phosphate dehydrogenase (EC 1.2.1.72), encoded by g.206992.CDS.1581.
- ATP + Pyridoxamine => ADP + H+ + Pyridoxamine 5-phosphate in the cytoplasm. Pyridoxamine Kinase (EC 2.7.1.35), encoded by g.206992.CDS.500 or g.206992.CDS.506.
- ATP + Pyridoxal => ADP + H+ + Pyridoxal 5-phosphate in the cytoplasm. Pyridoxal Kinase (EC 2.7.1.35), encoded by g.206992.CDS.506 or g.206992.CDS.500.
- ATP + Pyridoxine => ADP + H+ + Pyridoxine 5-phosphate in the cytoplasm. Pyridoxine Kinase (EC 2.7.1.35), encoded by g.206992.CDS.500 or g.206992.CDS.506.